Organism: Medicago truncatula. Proteins placed by automatic annotation (unreviewed entries).

Member: deoxyhypusine monooxygenase (EC 1.14.99.29). Genes: I3SN36, MTR_7g096510 (A0A072U3H2)
  [eIF5A protein]-deoxyhypusine + AH2 + O2 = [eIF5A protein]-hypusine + A + H2O [RHEA:14101]

Pathway: eIF5A hypusination (protein modification) in Medicago truncatula.
